Protoporphyrin-IX biosynthesis in Nocardioides pocheonensis

Class: Porphyrin-containing compound metabolism. Proteins placed by automatic annotation (unreviewed entries).

Sub-pathway: 5-aminolevulinate from L-glutamyl-tRNA(Glu)
Step 1 of 2: glutamyl-tRNA reductase (EC 1.2.1.70). Genes: hemA (EFL26_04000, A0A3N0GX80)
  (S)-4-amino-5-oxopentanoate + tRNA(Glu) + NADP(+) = L-glutamyl-tRNA(Glu) + NADPH + H(+) [RHEA:12344]
Step 2 of 2: glutamate-1-semialdehyde 2,1-aminomutase (EC 5.4.3.8). Genes: hemL (EFL26_03975, A0A3N0GW99)
  (S)-4-amino-5-oxopentanoate = 5-aminolevulinate [RHEA:14265]

Sub-pathway: coproporphyrinogen-III from 5-aminolevulinate
Step 1 of 4: porphobilinogen synthase (EC 4.2.1.24). Genes: hemB (EFL26_03985, A0A3N0GX29)
  2 5-aminolevulinate = porphobilinogen + 2 H2O + H(+) [RHEA:24064]
Step 4 of 4: uroporphyrinogen decarboxylase (EC 4.1.1.37). Genes: hemE (EFL26_14655, A0A3N0GNW4)
  uroporphyrinogen III + 4 H(+) = coproporphyrinogen III + 4 CO2 [RHEA:19865]
